Phosphatidylinositol signaling pathway in Columba livia

Class: Signal transduction. Proteins placed by automatic annotation (unreviewed entries).

Member. Genes: INPP4A (A306_00003755, A0A2I0ML24)
  1D-myo-inositol 3,4-bisphosphate + H2O = 1D-myo-inositol 3-phosphate + phosphate [RHEA:43388]
  1D-myo-inositol 1,3,4-trisphosphate + H2O = 1D-myo-inositol 1,3-bisphosphate + phosphate [RHEA:43392]
Member. Genes: INPP4A (A306_00003755, A0A2I0ML23)
  1D-myo-inositol 1,3,4-trisphosphate + H2O = 1D-myo-inositol 1,3-bisphosphate + phosphate [RHEA:43392]
  1D-myo-inositol 3,4-bisphosphate + H2O = 1D-myo-inositol 3-phosphate + phosphate [RHEA:43388]
